Organism: Selaginella moellendorffii
Source: MapMan bin assignment (PLAZA 5.0)

Genes assigned to this bin (1):
- SMO353G0258

MapMan bin: Cell cycle organisation > mitosis and meiosis > meiotic recombination > meiotic initiation > chromosome axis protein (ASY4)
Identifier: 13.3.5.1.6
Parent bin: Cell cycle organisation > mitosis and meiosis > meiotic recombination > meiotic initiation
